Galactose metabolism - Agrilutibacter terrestris
KEGG pathway lsx00052
Organism: Agrilutibacter terrestris (Prokaryotes > Bacteria > other Gammaproteobacteria > Agrilutibacter)
Genes are placed on KEGG's reference pathway by orthology. The organism may not use every step.
Class: Metabolism > Carbohydrate metabolism

Reactions
* UDP-alpha-D-galactose <=> UDP-glucose. UDP-glucose <=> UDP-alpha-D-galactose (R00291, EC 5.1.3.2). Catalysed by UDP-glucose 4-epimerase: galE (H8B22_00065), H8B22_03630.
* D-Tagatose 6-phosphate <=> D-Tagatose 1,6-bisphosphate. D-Tagatose 6-phosphate + ATP <=> D-Tagatose 1,6-bisphosphate + ADP (R03236, EC 2.7.1.11). Catalysed by ATP-dependent phosphofructokinase / diphosphate-dependent phosphofructokinase: H8B22_04750.
* alpha-D-Glucose <=> alpha-D-Glucose 6-phosphate. ATP + alpha-D-Glucose <=> ADP + alpha-D-Glucose 6-phosphate (R01786, EC 2.7.1.2). Catalysed by glucokinase: H8B22_07635, glk (H8B22_08550).
* Sucrose => D-Glucose + D-Fructose. Sucrose + H2O <=> D-Fructose + D-Glucose (R00801, EC 3.2.1.20). Catalysed by alpha-glucosidase: H8B22_08570, H8B22_08575.
* D-Glucose 1-phosphate <=> UDP-glucose. UTP + D-Glucose 1-phosphate <=> Diphosphate + UDP-glucose (R00289, EC 2.7.7.9). Catalysed by UTP--glucose-1-phosphate uridylyltransferase: galU (H8B22_14495).
* D-Glucose 1-phosphate <=> alpha-D-Glucose 6-phosphate (R00959, EC 5.4.2.2). Catalysed by phosphomannomutase / phosphoglucomutase: H8B22_06505.

Compounds on the reference map, across all species
UDP-glucose; D-Glucose; UDP-alpha-D-galactose; D-Fructose 6-phosphate; Sucrose; D-Fructose; D-Glucose 1-phosphate; Glycerone phosphate; Glycerol; D-Glyceraldehyde 3-phosphate; D-Galactose; myo-Inositol; D-Mannose; Lactose; alpha-D-Glucose; alpha-D-Galactose 1-phosphate; Raffinose; D-Glyceraldehyde; alpha-D-Glucose 6-phosphate; D-Sorbitol; D-Tagatose; D-Galactonate; alpha-D-Galactose; D-Tagatose 6-phosphate; D-Galactose 6-phosphate; N-Acetyl-D-galactosamine; 2-Dehydro-3-deoxy-D-galactonate; alpha-D-Galactosyl-(1->3)-1D-myo-inositol; 2-Dehydro-3-deoxy-6-phospho-D-galactonate; Stachyose; Galactitol; D-Galactosamine; D-Galactono-1,5-lactone; D-Galactono-1,4-lactone; UDP-alpha-D-galactofuranose; D-Tagatose 1,6-bisphosphate; Lactose 6'-phosphate; Melibiitol; Epimelibiose; 3-beta-D-Galactosyl-sn-glycerol; Melibiose; D-Gal alpha 1->6D-Gal alpha 1->6D-Glucose; Galactan; Galactitol 1-phosphate; N-Acetyl-D-galactosamine 6-phosphate; D-Galactosamine 6-phosphate

Related pathways
* Glycolysis / Gluconeogenesis; Pentose phosphate pathway; Pentose and glucuronate interconversions; Fructose and mannose metabolism; Amino sugar and nucleotide sugar metabolism
